A KEGG organism pathway
Organism: Pteropus alecto (black flying fox) (Eukaryotes > Animals > Mammals > Chiroptera)
Projected from a reference pathway through KEGG orthologs, so not all of it need apply to this organism.

[Genes]
  SYF2 (102877697): pre-mRNA-splicing factor SYF2 [K12868]
  PRPF38B (102878100): LOW QUALITY PROTEIN: pre-mRNA-splicing factor 38B [K12850]
  PRPF19 (102878394): pre-mRNA-processing factor 19 [K10599; EC 2.3.2.27]
  LSM6 (102878461): U6 snRNA-associated Sm-like protein LSm6 [K12625]
  USP39 (102878500): U4/U6.U5 tri-snRNP-associated protein 2 isoform X2 [K12847]
  SNRPD1 (102878504): small nuclear ribonucleoprotein Sm D1 [K11087]
  DHX15 (102879016): pre-mRNA-splicing factor ATP-dependent RNA helicase DHX15 isoform X1 [K12820; EC 5.6.2.6]
  ISY1 (102879149): pre-mRNA-splicing factor ISY1 homolog [K12870]
  CWC15 (102879224): spliceosome-associated protein CWC15 homolog [K12863]
  SF3B4 (102879529): splicing factor 3B subunit 4 [K12831]
  HSPA1B (102880048): heat shock 70 kDa protein 1B [K03283]
  SNRPB2 (102880114): U2 small nuclear ribonucleoprotein B'' [K11094]
  AQR (102880285): RNA helicase aquarius [K12874]
  SNRPB (102880449): small nuclear ribonucleoprotein-associated proteins B and B' [K11086]
  SRSF10 (102880464): serine/arginine-rich splicing factor 10 isoform X1 [K12900]
  DHX16 (102880514): pre-mRNA-splicing factor ATP-dependent RNA helicase DHX16 [K12813; EC 5.6.2.6]
  THOC1 (102880532): THO complex subunit 1 isoform X1 [K12878]
  102880566: protein mago nashi [K12877]
  LSM4 (102880629): U6 snRNA-associated Sm-like protein LSm4 [K12623]
  102880632: heat shock 70 kDa protein 1-like [K03283]
  SF3B5 (102880680): splicing factor 3B subunit 5 [K12832]
  LSM2 (102880899): U6 snRNA-associated Sm-like protein LSm2 [K12621]
  SNRPC (102880914): U1 small nuclear ribonucleoprotein C [K11095]
  SNRPA (102880977): U1 small nuclear ribonucleoprotein A [K11091]
  SRSF1 (102881430): serine/arginine-rich splicing factor 1 [K12890]
  TXNL4A (102881973): thioredoxin-like protein 4A isoform X1 [K12859]
  SNRPF (102882064): small nuclear ribonucleoprotein F [K11098]
  TRA2B (102882120): transformer-2 protein homolog beta isoform X1 [K12897]
  SF3B2 (102882301): splicing factor 3B subunit 2 isoform X1 [K12829]
  U2AF1 (102882323): splicing factor U2AF 35 kDa subunit [K12836]
  PRPF4 (102882486): U4/U6 small nuclear ribonucleoprotein Prp4 isoform X2 [K12662]
  HNRNPC (102882491): heterogeneous nuclear ribonucleoproteins C1/C2 isoform X3 [K12884]
  PRPF3 (102882578): U4/U6 small nuclear ribonucleoprotein Prp3 isoform X1 [K12843]
  DDX46 (102882596): probable ATP-dependent RNA helicase DDX46 isoform X3 [K12811; EC 5.6.2.7]
  PRPF38A (102882996): pre-mRNA-splicing factor 38A [K12849]
  RBM25 (102883110): LOW QUALITY PROTEIN: RNA-binding protein 25 [K12822]
  BUD31 (102883147): protein BUD31 homolog [K12873]
  PPIH (102883518): peptidyl-prolyl cis-trans isomerase H [K09567; EC 5.2.1.8]
  SMNDC1 (102883685): survival of motor neuron-related-splicing factor 30 isoform X1 [K12839]
  HNRNPK (102883737): heterogeneous nuclear ribonucleoprotein K isoform X1 [K12886]
  102883827: apoptotic chromatin condensation inducer in the nucleus [K12875]
  U2AF2 (102883837): splicing factor U2AF 65 kDa subunit isoform X4 [K12837]
  WBP11 (102883984): WW domain-binding protein 11 [K12866]
  SRSF7 (102884065): serine/arginine-rich splicing factor 7 isoform X1 [K12896]
  LSM8 (102884068): LSM8 homolog, U6 small nuclear RNA associated [K12627]
  RBMX (102884121): RNA-binding motif protein, X chromosome [K12885]
  SNRNP70 (102884204): U1 small nuclear ribonucleoprotein 70 kDa [K11093]
  NCBP1 (102884320): nuclear cap-binding protein subunit 1 isoform X1 [K12882]
  SF3A2 (102884451): splicing factor 3A subunit 2 isoform X2 [K12826]
  DHX8 (102884488): ATP-dependent RNA helicase DHX8 [K12818; EC 5.6.2.6]
  PUF60 (102884497): poly(U)-binding-splicing factor PUF60 isoform X1 [K12838]
  SF3B6 (102884575): splicing factor 3B subunit 6 [K12833]
  LSM7 (102884702): U6 snRNA-associated Sm-like protein LSm7 [K12626]
  BCAS2 (102884857): pre-mRNA-splicing factor SPF27 [K12861]
  THOC2 (102884929): THO complex subunit 2 isoform X7 [K12879]
  SLU7 (102885475): pre-mRNA-splicing factor SLU7 [K12819]
  SNRPD3 (102885486): small nuclear ribonucleoprotein Sm D3 [K11088]
  EIF4A3 (102885580): eukaryotic initiation factor 4A-III isoform X1 [K13025; EC 5.6.2.7]
  HNRNPU (102886580): heterogeneous nuclear ribonucleoprotein U [K12888]
  MAGOH (102886768): protein mago nashi homolog [K12877]
  PQBP1 (102886945): polyglutamine-binding protein 1 isoform X1 [K12865]
  HNRNPA1 (102886951): heterogeneous nuclear ribonucleoprotein A1 isoform X1 [K12741]
  CDC5L (102886976): cell division cycle 5-like protein [K12860]
  SNRNP200 (102886985): U5 small nuclear ribonucleoprotein 200 kDa helicase [K12854; EC 5.6.2.6]
  ZMAT2 (102887034): zinc finger matrin-type protein 2 [K12848]
  PLRG1 (102887184): pleiotropic regulator 1 [K12862]
  PRPF31 (102887229): U4/U6 small nuclear ribonucleoprotein Prp31 [K12844]
  NCBP2 (102887305): LOW QUALITY PROTEIN: nuclear cap-binding protein subunit 2 [K12883]
  PRPF40B (102887600): pre-mRNA-processing factor 40 homolog B isoform X1 [K12821]
  HNRNPM (102887602): heterogeneous nuclear ribonucleoprotein M isoform X5 [K12887]
  PRPF8 (102887802): pre-mRNA-processing-splicing factor 8 [K12856]
  FUS (102888091): RNA-binding protein FUS isoform X1 [K13098]
  SNRPG (102888154): small nuclear ribonucleoprotein G [K11099]
  DDX39B (102888540): spliceosome RNA helicase DDX39B [K12812; EC 5.6.2.7]
  ALYREF (102888897): THO complex subunit 4 [K12881]
  SRSF9 (102889309): serine/arginine-rich splicing factor 9 [K21123]
  PCBP1 (102889311): poly(rC)-binding protein 1 [K12889]
  DDX23 (102889747): probable ATP-dependent RNA helicase DDX23 isoform X2 [K12858; EC 5.6.2.7]
  SNU13 (102889833): NHP2-like protein 1 [K12845]
  102889937: heterogeneous nuclear ribonucleoprotein A1/A3 [K12741]
  TCERG1 (102889941): transcription elongation regulator 1 isoform X1 [K12824]
  SNRNP27 (102890151): U4/U6.U5 small nuclear ribonucleoprotein 27 kDa protein [K12846]
  SF3A1 (102890201): splicing factor 3A subunit 1 [K12825]
  DHX38 (102890310): LOW QUALITY PROTEIN: pre-mRNA-splicing factor ATP-dependent RNA helicase PRP16 [K12815; EC 5.6.2.6]
  LSM5 (102890317): U6 snRNA-associated Sm-like protein LSm5 [K12624]
  SRSF5 (102890422): serine/arginine-rich splicing factor 5 [K12893]
  SF3B1 (102890521): splicing factor 3B subunit 1 isoform X1 [K12828]
  CHERP (102890532): calcium homeostasis endoplasmic reticulum protein isoform X1 [K12841]
  102890806: retinitis pigmentosa 9 protein [K19604]
  SRSF2 (102890807): serine/arginine-rich splicing factor 2 [K12891]
  RBM22 (102890856): pre-mRNA-splicing factor RBM22 [K12872]
  U2SURP (102890986): U2 snRNP-associated SURP motif-containing protein isoform X1 [K12842]
  RP9 (102891049): retinitis pigmentosa 9 protein isoform X1 [K19604]
  PHF5A (102891472): PHD finger-like domain-containing protein 5A isoform X2 [K12834]
  HNRNPA3 (102891644): heterogeneous nuclear ribonucleoprotein A3 isoform X1 [K12741]
  RBM17 (102891906): splicing factor 45 [K12840]
  CTNNBL1 (102891965): beta-catenin-like protein 1 [K12864]
  SNRPA1 (102892823): U2 small nuclear ribonucleoprotein A' [K11092]
  CCDC12 (102892850): coiled-coil domain-containing protein 12 [K12871]
  PPIL1 (102893388): peptidyl-prolyl cis-trans isomerase-like 1 [K12733; EC 5.2.1.8]
  SNRPD2 (102893825): small nuclear ribonucleoprotein Sm D2 [K11096]
  CDC40 (102893877): pre-mRNA-processing factor 17 [K12816]
  HSPA8 (102893956): heat shock cognate 71 kDa protein [K03283]
  SF3A3 (102894033): splicing factor 3A subunit 3 [K12827]
  SRSF3 (102894301): serine/arginine-rich splicing factor 3 [K12892]
  CRNKL1 (102894341): crooked neck-like protein 1 isoform X1 [K12869]
  PRPF6 (102894524): pre-mRNA-processing factor 6 isoform X1 [K12855]
  SF3B3 (102894731): splicing factor 3B subunit 3 [K12830]
  PRPF18 (102894878): pre-mRNA-splicing factor 18 [K12817]
  LSM3 (102895065): U6 snRNA-associated Sm-like protein LSm3 isoform X1 [K12622]
  EFTUD2 (102895077): 116 kDa U5 small nuclear ribonucleoprotein component [K12852]
  DDX5 (102895749): probable ATP-dependent RNA helicase DDX5 [K12823; EC 5.6.2.7]
  XAB2 (102895855): pre-mRNA-splicing factor SYF1 [K12867]
  PPIE (102896383): peptidyl-prolyl cis-trans isomerase E [K09564; EC 5.2.1.8]
  SNRNP40 (102896746): U5 small nuclear ribonucleoprotein 40 kDa protein [K12857]
  NCBP2L (102896797): LOW QUALITY PROTEIN: nuclear cap-binding protein subunit 2-like [K12883]
  RBM8A (102896820): RNA-binding protein 8A isoform X1 [K12876]
  SRSF6 (102897377): serine/arginine-rich splicing factor 6 [K12893]
  PRPF40A (102897553): pre-mRNA-processing factor 40 homolog A isoform X2 [K12821]
  U2AF1L4 (102898062): splicing factor U2AF 26 kDa subunit isoform X3 [K12836]
  TRA2A (102898500): transformer-2 protein homolog alpha isoform X1 [K12897]
  DDX42 (102898675): ATP-dependent RNA helicase DDX42 isoform X1 [K12835; EC 5.6.2.7]
  SRSF4 (102898727): serine/arginine-rich splicing factor 4 [K12893]
  SNW1 (102898812): SNW domain-containing protein 1 [K06063]
  SNRPE (102898868): small nuclear ribonucleoprotein E [K11097]
  SART1 (102898990): U4/U6.U5 tri-snRNP-associated protein 1 [K11984]
  112469030: heat shock 70 kDa protein 1-like [K03283]
  112469163: U1 spliceosomal RNA [K14276]
  112469164: U1 spliceosomal RNA [K14276]
  112469165: U1 spliceosomal RNA [K14276]
  112469166: U1 spliceosomal RNA [K14276]
  112469167: U6 spliceosomal RNA [K14280]
  112469168: U6 spliceosomal RNA [K14280]
  112469169: U6 spliceosomal RNA [K14280]
  112469172: U6 spliceosomal RNA [K14280]
  112469474: U1 spliceosomal RNA [K14276]
  112469475: U2 spliceosomal RNA [K14277]
  112469478: U6 spliceosomal RNA [K14280]
  112469479: U6 spliceosomal RNA [K14280]
  112469482: U6 spliceosomal RNA [K14280]
  112469483: U6 spliceosomal RNA [K14280]
  112469485: U6 spliceosomal RNA [K14280]
  112469486: U6 spliceosomal RNA [K14280]
  112469488: U6 spliceosomal RNA [K14280]
  112469553: U6 spliceosomal RNA [K14280]
  112469884: U2 spliceosomal RNA [K14277]
  112469889: U5 spliceosomal RNA [K14279]
  112469890: U5 spliceosomal RNA [K14279]
  112469892: U6 spliceosomal RNA [K14280]
  112469893: U6 spliceosomal RNA [K14280]
  112469894: U6 spliceosomal RNA [K14280]
  112469895: U6 spliceosomal RNA [K14280]
  112469896: U6 spliceosomal RNA [K14280]
  112469897: U6 spliceosomal RNA [K14280]
  112469898: U6 spliceosomal RNA [K14280]
  112469899: U6 spliceosomal RNA [K14280]
  112469900: U6 spliceosomal RNA [K14280]
  112469901: U6 spliceosomal RNA [K14280]
  112469903: U6 spliceosomal RNA [K14280]
  112470013: U6 spliceosomal RNA [K14280]
  112470023: U6 spliceosomal RNA [K14280]
  112470038: U6 spliceosomal RNA [K14280]
  112470187: U6 spliceosomal RNA [K14280]
  112470188: U6 spliceosomal RNA [K14280]
  112470313: U6 spliceosomal RNA [K14280]
  112470314: U6 spliceosomal RNA [K14280]
  112470315: U6 spliceosomal RNA [K14280]
  112470410: U1 spliceosomal RNA [K14276]
  112470411: U1 spliceosomal RNA [K14276]
  112470412: U1 spliceosomal RNA [K14276]
  112470414: U2 spliceosomal RNA [K14277]
  112470416: U5 spliceosomal RNA [K14279]
  112470418: U6 spliceosomal RNA [K14280]
  112470419: U6 spliceosomal RNA [K14280]
  112470420: U6 spliceosomal RNA [K14280]
  112470421: U6 spliceosomal RNA [K14280]
  112470422: U6 spliceosomal RNA [K14280]
  112470423: U6 spliceosomal RNA [K14280]
  112470425: U6 spliceosomal RNA [K14280]
  112470426: U6 spliceosomal RNA [K14280]
  112470427: U6 spliceosomal RNA [K14280]
  112470428: U6 spliceosomal RNA [K14280]
  112470429: U6 spliceosomal RNA [K14280]
  112470430: U6 spliceosomal RNA [K14280]
  112470431: U6 spliceosomal RNA [K14280]
  112470432: U6 spliceosomal RNA [K14280]
  112470433: U6 spliceosomal RNA [K14280]
  112470434: U6 spliceosomal RNA [K14280]
  112470892: U6 spliceosomal RNA [K14280]
  112470894: U6 spliceosomal RNA [K14280]
  112470895: U6 spliceosomal RNA [K14280]
  112470923: U6 spliceosomal RNA [K14280]
  112470924: U6 spliceosomal RNA [K14280]
  112470926: U6 spliceosomal RNA [K14280]
  112470955: U6 spliceosomal RNA [K14280]
  112470956: U6 spliceosomal RNA [K14280]
  112471001: U6 spliceosomal RNA [K14280]
  112471026: U6 spliceosomal RNA [K14280]
  112471343: U2 spliceosomal RNA [K14277]
  112471346: U6 spliceosomal RNA [K14280]
  112471347: U6 spliceosomal RNA [K14280]
  112471348: U6 spliceosomal RNA [K14280]
  112471349: U6 spliceosomal RNA [K14280]
  112471350: U6 spliceosomal RNA [K14280]
  112471352: U6 spliceosomal RNA [K14280]
  112471353: U6 spliceosomal RNA [K14280]
  112471354: U6 spliceosomal RNA [K14280]
  112471355: U6 spliceosomal RNA [K14280]
  112471356: U6 spliceosomal RNA [K14280]
  112471439: U6 spliceosomal RNA [K14280]
  112471440: U6 spliceosomal RNA [K14280]
  112471597: U1 spliceosomal RNA [K14276]
  112471600: U6 spliceosomal RNA [K14280]
  112471601: U6 spliceosomal RNA [K14280]
  112471602: U6 spliceosomal RNA [K14280]
  112471717: U6 spliceosomal RNA [K14280]
  112471718: U6 spliceosomal RNA [K14280]
  112471781: U6 spliceosomal RNA [K14280]
  112471782: U6 spliceosomal RNA [K14280]
  112471783: U6 spliceosomal RNA [K14280]
  112471784: U6 spliceosomal RNA [K14280]
  112471795: U6 spliceosomal RNA [K14280]
  112471797: U6 spliceosomal RNA [K14280]
  112471801: U6 spliceosomal RNA [K14280]
  112471803: U6 spliceosomal RNA [K14280]
  112471813: U6 spliceosomal RNA [K14280]
  112471819: U6 spliceosomal RNA [K14280]
  112471823: U6 spliceosomal RNA [K14280]
  112471824: U6 spliceosomal RNA [K14280]
  112471841: U6 spliceosomal RNA [K14280]
  112472061: U4 spliceosomal RNA [K14278]
  112472062: U6 spliceosomal RNA [K14280]
  112472063: U6 spliceosomal RNA [K14280]
  112472064: U6 spliceosomal RNA [K14280]
  112472065: U6 spliceosomal RNA [K14280]
  112472123: U6 spliceosomal RNA [K14280]
  112472126: U6 spliceosomal RNA [K14280]
  112472186: U6 spliceosomal RNA [K14280]
  112472528: U6 spliceosomal RNA [K14280]
  112472529: U6 spliceosomal RNA [K14280]
  112472530: U6 spliceosomal RNA [K14280]
  112472531: U6 spliceosomal RNA [K14280]
  112472532: U6 spliceosomal RNA [K14280]
  112472534: U6 spliceosomal RNA [K14280]
  112472535: U6 spliceosomal RNA [K14280]
  112472536: U6 spliceosomal RNA [K14280]
  112472537: U6 spliceosomal RNA [K14280]
  112472539: U6 spliceosomal RNA [K14280]
  112472540: U6 spliceosomal RNA [K14280]
  112472541: U6 spliceosomal RNA [K14280]
  112472570: U6 spliceosomal RNA [K14280]
  112472721: U6 spliceosomal RNA [K14280]
  112472789: U6 spliceosomal RNA [K14280]
  112472831: U6 spliceosomal RNA [K14280]
  112472832: U6 spliceosomal RNA [K14280]
  112472869: U6 spliceosomal RNA [K14280]
  112472870: U6 spliceosomal RNA [K14280]
  112473052: U6 spliceosomal RNA [K14280]
  112473053: U6 spliceosomal RNA [K14280]
  112473054: U6 spliceosomal RNA [K14280]
  112473133: U6 spliceosomal RNA [K14280]
  112473419: U1 spliceosomal RNA [K14276]
  112473420: U1 spliceosomal RNA [K14276]
  112473421: U1 spliceosomal RNA [K14276]
  112473422: U1 spliceosomal RNA [K14276]
  112473423: U1 spliceosomal RNA [K14276]
  112473431: U6 spliceosomal RNA [K14280]
  112473432: U6 spliceosomal RNA [K14280]
  112473433: U6 spliceosomal RNA [K14280]
  112473434: U6 spliceosomal RNA [K14280]
  112473435: U6 spliceosomal RNA [K14280]
  112473438: U6 spliceosomal RNA [K14280]
  112473439: U6 spliceosomal RNA [K14280]
  112473486: U6 spliceosomal RNA [K14280]
  112473489: U6 spliceosomal RNA [K14280]
  112473524: U4 spliceosomal RNA [K14278]
  112473533: U6 spliceosomal RNA [K14280]
  112473587: U6 spliceosomal RNA [K14280]
  112473588: U6 spliceosomal RNA [K14280]
  112473589: U6 spliceosomal RNA [K14280]
  112473590: U6 spliceosomal RNA [K14280]
  112473591: U6 spliceosomal RNA [K14280]
  112473679: U1 spliceosomal RNA [K14276]
  112473683: U6 spliceosomal RNA [K14280]
  112473901: U1 spliceosomal RNA [K14276]
  112473902: U2 spliceosomal RNA [K14277]
  112473908: U6 spliceosomal RNA [K14280]
  112473909: U6 spliceosomal RNA [K14280]
  112473911: U6 spliceosomal RNA [K14280]
  112473913: U6 spliceosomal RNA [K14280]
  112474038: U6 spliceosomal RNA [K14280]
  112474039: U6 spliceosomal RNA [K14280]
  112474040: U6 spliceosomal RNA [K14280]
  112474237: U1 spliceosomal RNA [K14276]
  112474243: U6 spliceosomal RNA [K14280]
  112474410: U4 spliceosomal RNA [K14278]
  112474411: U6 spliceosomal RNA [K14280]
  112474412: U6 spliceosomal RNA [K14280]
  112474413: U6 spliceosomal RNA [K14280]
  112474414: U6 spliceosomal RNA [K14280]
  112474415: U6 spliceosomal RNA [K14280]
  112474514: U2 spliceosomal RNA [K14277]
  112474515: U6 spliceosomal RNA [K14280]
  112474516: U6 spliceosomal RNA [K14280]
  112474517: U6 spliceosomal RNA [K14280]
  112474518: U6 spliceosomal RNA [K14280]
  112474519: U6 spliceosomal RNA [K14280]
  112474640: U6 spliceosomal RNA [K14280]
  112474641: U6 spliceosomal RNA [K14280]
  112474642: U6 spliceosomal RNA [K14280]
  112474643: U6 spliceosomal RNA [K14280]
  112474644: U6 spliceosomal RNA [K14280]
  112474645: U6 spliceosomal RNA [K14280]
  112474646: U6 spliceosomal RNA [K14280]
  112474647: U6 spliceosomal RNA [K14280]
  112474649: U6 spliceosomal RNA [K14280]
  112474650: U6 spliceosomal RNA [K14280]
  112474651: U6 spliceosomal RNA [K14280]
  112474652: U6 spliceosomal RNA [K14280]
  112474653: U6 spliceosomal RNA [K14280]
  112474654: U6 spliceosomal RNA [K14280]
  112474656: U6 spliceosomal RNA [K14280]
  112474658: U6 spliceosomal RNA [K14280]
  112474662: U6 spliceosomal RNA [K14280]
  112475169: U6 spliceosomal RNA [K14280]
  112475170: U6 spliceosomal RNA [K14280]
  112475342: U6 spliceosomal RNA [K14280]
  112475343: U6 spliceosomal RNA [K14280]
  112475344: U6 spliceosomal RNA [K14280]
  112475345: U6 spliceosomal RNA [K14280]
  112475451: U6 spliceosomal RNA [K14280]
  112475535: U6 spliceosomal RNA [K14280]
  112475552: U6 spliceosomal RNA [K14280]
  112475553: U6 spliceosomal RNA [K14280]
  112475554: U6 spliceosomal RNA [K14280]
  112475556: U6 spliceosomal RNA [K14280]
  112475558: U6 spliceosomal RNA [K14280]
  112475559: U6 spliceosomal RNA [K14280]
  112475714: U6 spliceosomal RNA [K14280]
  112475715: U6 spliceosomal RNA [K14280]
  112475717: U6 spliceosomal RNA [K14280]
  112475718: U6 spliceosomal RNA [K14280]
  112475719: U6 spliceosomal RNA [K14280]
  112475720: U6 spliceosomal RNA [K14280]
  112476035: U6 spliceosomal RNA [K14280]
  112476036: U6 spliceosomal RNA [K14280]
  112476038: U6 spliceosomal RNA [K14280]
  112476041: U6 spliceosomal RNA [K14280]
  112476042: U6 spliceosomal RNA [K14280]
  112476108: U6 spliceosomal RNA [K14280]
  112476110: U6 spliceosomal RNA [K14280]
  112476251: U6 spliceosomal RNA [K14280]
  112476366: U2 spliceosomal RNA [K14277]
  112476368: U6 spliceosomal RNA [K14280]
  112476369: U6 spliceosomal RNA [K14280]
  112476370: U6 spliceosomal RNA [K14280]
  112476371: U6 spliceosomal RNA [K14280]
  112476372: U6 spliceosomal RNA [K14280]
  112476374: U6 spliceosomal RNA [K14280]
  112476528: U5 spliceosomal RNA [K14279]
  112476529: U6 spliceosomal RNA [K14280]
  112476531: U6 spliceosomal RNA [K14280]
  112476532: U6 spliceosomal RNA [K14280]
  112476725: U2 spliceosomal RNA [K14277]
  112476726: U6 spliceosomal RNA [K14280]
  112476727: U6 spliceosomal RNA [K14280]
  112476728: U6 spliceosomal RNA [K14280]
  112476729: U6 spliceosomal RNA [K14280]
  112476730: U6 spliceosomal RNA [K14280]
  112476778: U6 spliceosomal RNA [K14280]
  112476779: U6 spliceosomal RNA [K14280]
  112476785: U6 spliceosomal RNA [K14280]
  112476786: U6 spliceosomal RNA [K14280]
  112476787: U6 spliceosomal RNA [K14280]
  112476915: U5 spliceosomal RNA [K14279]
  112476916: U6 spliceosomal RNA [K14280]
  112476917: U6 spliceosomal RNA [K14280]
  112476918: U6 spliceosomal RNA [K14280]
  112476919: U6 spliceosomal RNA [K14280]
  112476920: U6 spliceosomal RNA [K14280]
  112476960: U1 spliceosomal RNA [K14276]
  112476969: U6 spliceosomal RNA [K14280]
  112476977: U6 spliceosomal RNA [K14280]
  112477010: U6 spliceosomal RNA [K14280]
  112477028: U6 spliceosomal RNA [K14280]
  112477048: U6 spliceosomal RNA [K14280]
  112477049: U6 spliceosomal RNA [K14280]
  112477050: U6 spliceosomal RNA [K14280]
  112477051: U6 spliceosomal RNA [K14280]
  112477052: U6 spliceosomal RNA [K14280]
  112477102: U6 spliceosomal RNA [K14280]
  112477158: U6 spliceosomal RNA [K14280]
  112477203: U4 spliceosomal RNA [K14278]
  112477217: U6 spliceosomal RNA [K14280]
  112477267: U4 spliceosomal RNA [K14278]
  112477268: U4 spliceosomal RNA [K14278]
  112477271: U6 spliceosomal RNA [K14280]
  112477356: U6 spliceosomal RNA [K14280]
  112477357: U6 spliceosomal RNA [K14280]
  112477358: U6 spliceosomal RNA [K14280]
  112477360: U6 spliceosomal RNA [K14280]
  112477500: U1 spliceosomal RNA [K14276]
  112477501: U6 spliceosomal RNA [K14280]
  112477533: U6 spliceosomal RNA [K14280]
  112477565: U6 spliceosomal RNA [K14280]
  112477718: U1 spliceosomal RNA [K14276]
  112477719: U6 spliceosomal RNA [K14280]
  112477720: U6 spliceosomal RNA [K14280]
  112477722: U6 spliceosomal RNA [K14280]
  112477723: U6 spliceosomal RNA [K14280]
  112477724: U6 spliceosomal RNA [K14280]
  112477790: U6 spliceosomal RNA [K14280]
  112477792: U6 spliceosomal RNA [K14280]
  112478101: U4 spliceosomal RNA [K14278]
  112478102: U6 spliceosomal RNA [K14280]
  112478103: U6 spliceosomal RNA [K14280]
  112478104: U6 spliceosomal RNA [K14280]
  112478254: U4 spliceosomal RNA [K14278]
  112478255: U6 spliceosomal RNA [K14280]
  112478256: U6 spliceosomal RNA [K14280]
  112478257: U6 spliceosomal RNA [K14280]
  112478258: U6 spliceosomal RNA [K14280]
  112478259: U6 spliceosomal RNA [K14280]
  112478260: U6 spliceosomal RNA [K14280]
  112478262: U6 spliceosomal RNA [K14280]
  112478484: U6 spliceosomal RNA [K14280]
  112478641: U6 spliceosomal RNA [K14280]
  112478643: U6 spliceosomal RNA [K14280]
  112478831: U1 spliceosomal RNA [K14276]
  112478835: U4 spliceosomal RNA [K14278]
  112478837: U6 spliceosomal RNA [K14280]
  112478838: U6 spliceosomal RNA [K14280]
  112478839: U6 spliceosomal RNA [K14280]
  112478840: U6 spliceosomal RNA [K14280]
  112478841: U6 spliceosomal RNA [K14280]
  112478842: U6 spliceosomal RNA [K14280]
  112478893: U6 spliceosomal RNA [K14280]
  112478925: U6 spliceosomal RNA [K14280]
  112478983: U1 spliceosomal RNA [K14276]
  112479067: U6 spliceosomal RNA [K14280]
  112479068: U6 spliceosomal RNA [K14280]
  112479069: U6 spliceosomal RNA [K14280]
  112479212: U6 spliceosomal RNA [K14280]
  112479275: U2 spliceosomal RNA [K14277]
  112479370: U5 spliceosomal RNA [K14279]
  112479371: U5 spliceosomal RNA [K14279]
  112479372: U5 spliceosomal RNA [K14279]
  112479398: U6 spliceosomal RNA [K14280]
  112479425: U6 spliceosomal RNA [K14280]
  112479428: U6 spliceosomal RNA [K14280]
  112479556: U6 spliceosomal RNA [K14280]
  112479618: U6 spliceosomal RNA [K14280]
  112479631: U2 spliceosomal RNA [K14277]
  112479633: U2 spliceosomal RNA [K14277]
  112479637: U2 spliceosomal RNA [K14277]
  112479682: U6 spliceosomal RNA [K14280]
  112479738: U6 spliceosomal RNA [K14280]
  112479961: U1 spliceosomal RNA [K14276]
  112479964: U6 spliceosomal RNA [K14280]
  112479965: U6 spliceosomal RNA [K14280]
  112479966: U6 spliceosomal RNA [K14280]
  112479968: U6 spliceosomal RNA [K14280]
  112480142: U6 spliceosomal RNA [K14280]
  112480143: U6 spliceosomal RNA [K14280]
  112480261: U6 spliceosomal RNA [K14280]
  112480390: U6 spliceosomal RNA [K14280]
  112480392: U6 spliceosomal RNA [K14280]
  112480393: U6 spliceosomal RNA [K14280]
  112480394: U6 spliceosomal RNA [K14280]
  112480395: U6 spliceosomal RNA [K14280]
  112480396: U6 spliceosomal RNA [K14280]
  112480447: U6 spliceosomal RNA [K14280]
  112480548: U6 spliceosomal RNA [K14280]
  112480646: U1 spliceosomal RNA [K14276]
  112480652: U6 spliceosomal RNA [K14280]
  112480653: U6 spliceosomal RNA [K14280]
  112480655: U6 spliceosomal RNA [K14280]
  112480656: U6 spliceosomal RNA [K14280]
  112480657: U6 spliceosomal RNA [K14280]
  112480658: U6 spliceosomal RNA [K14280]
  112480659: U6 spliceosomal RNA [K14280]
  112480661: U6 spliceosomal RNA [K14280]
  112480663: U6 spliceosomal RNA [K14280]
  112481054: U6 spliceosomal RNA [K14280]
  112481102: U1 spliceosomal RNA [K14276]
  112481116: U6 spliceosomal RNA [K14280]
  112481117: U6 spliceosomal RNA [K14280]
  112481118: U6 spliceosomal RNA [K14280]
  112481150: U1 spliceosomal RNA [K14276]
  112481204: U5 spliceosomal RNA [K14279]
  112481205: U6 spliceosomal RNA [K14280]
  112481521: U1 spliceosomal RNA [K14276]
  112481522: U6 spliceosomal RNA [K14280]
  112481523: U6 spliceosomal RNA [K14280]
  112481525: U6 spliceosomal RNA [K14280]
  112481526: U6 spliceosomal RNA [K14280]
  112481649: U6 spliceosomal RNA [K14280]
  112481650: U6 spliceosomal RNA [K14280]
  112481651: U6 spliceosomal RNA [K14280]
  112481710: U1 spliceosomal RNA [K14276]
  112481711: U6 spliceosomal RNA [K14280]
  112481758: U6 spliceosomal RNA [K14280]
  112481759: U6 spliceosomal RNA [K14280]
  112481814: U5 spliceosomal RNA [K14279]
  112481815: U6 spliceosomal RNA [K14280]
  112481816: U6 spliceosomal RNA [K14280]
  112481817: U6 spliceosomal RNA [K14280]
  112481868: U6 spliceosomal RNA [K14280]
  112481958: U6 spliceosomal RNA [K14280]
  112481959: U6 spliceosomal RNA [K14280]
  112481961: U6 spliceosomal RNA [K14280]
  112481962: U6 spliceosomal RNA [K14280]
  112482058: U6 spliceosomal RNA [K14280]
  112482363: U6 spliceosomal RNA [K14280]
  112482430: U6 spliceosomal RNA [K14280]
  112482444: U6 spliceosomal RNA [K14280]
  112482545: U6 spliceosomal RNA [K14280]
  112482546: U6 spliceosomal RNA [K14280]
  112482547: U6 spliceosomal RNA [K14280]
  112482606: U4 spliceosomal RNA [K14278]
  112482607: U5 spliceosomal RNA [K14279]
  112482608: U6 spliceosomal RNA [K14280]
  112482609: U6 spliceosomal RNA [K14280]
  112482610: U6 spliceosomal RNA [K14280]
  112482794: U6 spliceosomal RNA [K14280]
  112482795: U6 spliceosomal RNA [K14280]
  112482796: U6 spliceosomal RNA [K14280]
  112482797: U6 spliceosomal RNA [K14280]
  112482799: U6 spliceosomal RNA [K14280]
  112482800: U6 spliceosomal RNA [K14280]
  112482801: U6 spliceosomal RNA [K14280]
  112482802: U6 spliceosomal RNA [K14280]
  112482936: U6 spliceosomal RNA [K14280]
  112482937: U6 spliceosomal RNA [K14280]
  112482939: U6 spliceosomal RNA [K14280]
  112482977: U6 spliceosomal RNA [K14280]
  112483050: U6 spliceosomal RNA [K14280]
  112483091: U2 spliceosomal RNA [K14277]
  112483092: U6 spliceosomal RNA [K14280]
  112483134: U6 spliceosomal RNA [K14280]
  112483136: U6 spliceosomal RNA [K14280]
  112483211: U6 spliceosomal RNA [K14280]
  112483212: U6 spliceosomal RNA [K14280]
  112483472: U4 spliceosomal RNA [K14278]
  112483473: U6 spliceosomal RNA [K14280]
  112483474: U6 spliceosomal RNA [K14280]
  112483475: U6 spliceosomal RNA [K14280]
  112483476: U6 spliceosomal RNA [K14280]
  112483546: U6 spliceosomal RNA [K14280]
  112483729: U4 spliceosomal RNA [K14278]
  112483731: U6 spliceosomal RNA [K14280]
  112483732: U6 spliceosomal RNA [K14280]
  112483733: U6 spliceosomal RNA [K14280]
  112483734: U6 spliceosomal RNA [K14280]
  112483735: U6 spliceosomal RNA [K14280]
  112483737: U6 spliceosomal RNA [K14280]
  112483739: U6 spliceosomal RNA [K14280]
  112483784: U6 spliceosomal RNA [K14280]
  112484017: U6 spliceosomal RNA [K14280]
  112484138: U6 spliceosomal RNA [K14280]
  112484150: U6 spliceosomal RNA [K14280]
  112484181: U6 spliceosomal RNA [K14280]
  112484247: U6 spliceosomal RNA [K14280]
  112484248: U6 spliceosomal RNA [K14280]
  112484481: U6 spliceosomal RNA [K14280]
  112484482: U6 spliceosomal RNA [K14280]
  112484484: U6 spliceosomal RNA [K14280]
  112484485: U6 spliceosomal RNA [K14280]
  112484487: U6 spliceosomal RNA [K14280]
  112484488: U6 spliceosomal RNA [K14280]
  112484489: U6 spliceosomal RNA [K14280]
  112484568: U6 spliceosomal RNA [K14280]
  112484591: U6 spliceosomal RNA [K14280]
  112484646: U6 spliceosomal RNA [K14280]
  112484647: U6 spliceosomal RNA [K14280]
  112484701: U6 spliceosomal RNA [K14280]
  112484755: U6 spliceosomal RNA [K14280]
  112484756: U6 spliceosomal RNA [K14280]
  112484836: U6 spliceosomal RNA [K14280]
  112484898: U6 spliceosomal RNA [K14280]
  112484940: U6 spliceosomal RNA [K14280]
  112484942: U6 spliceosomal RNA [K14280]
  112485156: U4 spliceosomal RNA [K14278]
  112485157: U6 spliceosomal RNA [K14280]
  112485158: U6 spliceosomal RNA [K14280]
  112485160: U6 spliceosomal RNA [K14280]
  112485162: U6 spliceosomal RNA [K14280]
  112485292: U6 spliceosomal RNA [K14280]
  112485294: U6 spliceosomal RNA [K14280]
  112485295: U6 spliceosomal RNA [K14280]
  112485296: U6 spliceosomal RNA [K14280]
  112485444: U6 spliceosomal RNA [K14280]
  112485730: U6 spliceosomal RNA [K14280]
  112485731: U6 spliceosomal RNA [K14280]
  112486060: U2 spliceosomal RNA [K14277]
  112486061: U4 spliceosomal RNA [K14278]
  112486063: U6 spliceosomal RNA [K14280]
  112486064: U6 spliceosomal RNA [K14280]
  112486065: U6 spliceosomal RNA [K14280]
  112486066: U6 spliceosomal RNA [K14280]
  112486067: U6 spliceosomal RNA [K14280]
  112486068: U6 spliceosomal RNA [K14280]
  112486071: U6 spliceosomal RNA [K14280]
  112486072: U6 spliceosomal RNA [K14280]

Name of this pathway: Spliceosome - Pteropus alecto (black flying fox)
KEGG pathway pale03040
Class: Genetic Information Processing > Transcription

After transcription, eukaryotic mRNA precursors contain protein-coding exons and noncoding introns. In the following splicing, introns are excised and exons are joined by a macromolecular complex, the spliceosome. The standard spliceosome is made up of five small nuclear ribonucleoproteins (snRNPs), U1, U2, U4, U5, and U6 snRNPs, and several spliceosome-associated proteins (SAPs). Spliceosomes are not a simple stable complex, but a dynamic family of particles that assemble on the mRNA precursor and help fold it into a conformation that allows transesterification to proceed. Various spliceosome forms (e.g. A-, B- and C-complexes) have been identified.
